Organism: Ogataea parapolymorpha DL-1. Proteins placed by automatic annotation (unreviewed entries).

Sub-pathway: N-acetyl-alpha-D-glucosamine 1-phosphate from alpha-D-glucosamine 6-phosphate (route I)
Step 1 of 2: glucosamine-phosphate N-acetyltransferase (EC 2.3.1.4). Genes: HPODL_02986 (W1QAI1)
  D-glucosamine 6-phosphate + acetyl-CoA = N-acetyl-D-glucosamine 6-phosphate + CoA + H(+) [RHEA:10292]
Step 2 of 2: phosphoacetylglucosamine mutase (EC 5.4.2.3). Genes: HPODL_04355 (W1QDW8)
  N-acetyl-alpha-D-glucosamine 1-phosphate = N-acetyl-D-glucosamine 6-phosphate [RHEA:23804]

Sub-pathway: alpha-D-glucosamine 6-phosphate from D-fructose 6-phosphate
Step 1 of 1: glutamine--fructose-6-phosphate transaminase (isomerizing) (EC 2.6.1.16). Genes: HPODL_02794 (W1Q754)
  D-fructose 6-phosphate + L-glutamine = D-glucosamine 6-phosphate + L-glutamate [RHEA:13237]

Pathway: UDP-N-acetyl-alpha-D-glucosamine biosynthesis (nucleotide-sugar biosynthesis) in Ogataea parapolymorpha DL-1.
